Lipoprotein biosynthesis (N-acyl transfer) in Gordonia amarae NBRC 15530

Class: Protein modification. Proteins placed by automatic annotation (unreviewed entries).

Member: apolipoprotein N-acyltransferase (EC 2.3.1.269). Genes: lnt (GOAMR_04_01080, G7GJL5)
  N-terminal S-1,2-diacyl-sn-glyceryl-L-cysteinyl-[lipoprotein] + a glycerophospholipid = N-acyl-S-1,2-diacyl-sn-glyceryl-L-cysteinyl-[lipoprotein] + a 2-acyl-sn-glycero-3-phospholipid + H(+) [RHEA:48228]
